# Lipid metabolism > fatty acid metabolism > citrate shuttle > cytosolic NADP-dependent malic enzyme

Organism: Chenopodium quinoa
Source: MapMan bin assignment (MapMan store resource 546)

Genes assigned to this bin (6):
- aur62031910-ra
- aur62010904-ra
- aur62021422-ra
- aur62022202-ra
- aur62009235-ra
- aur62041960-ra

Identifier: 5.1.1.4
Parent bin: Lipid metabolism > fatty acid metabolism > citrate shuttle
